UMP biosynthesis via salvage pathway in Dialister micraerophilus DSM 19965

Class: Pyrimidine metabolism. Proteins placed by automatic annotation (unreviewed entries).

Sub-pathway: UMP from uracil
Step 1 of 1: uracil phosphoribosyltransferase (EC 2.4.2.9). Genes: upp (HMPREF9083_0756, F2BX68)
  UMP + diphosphate = 5-phospho-alpha-D-ribose 1-diphosphate + uracil [RHEA:13017]
